Clusters of the STRING functional association network
Organism: Methanoregula boonei 6A8

Histidine kinase, and Tetratricopeptide repeat: MBOO_RS07090, MBOO_RS07095, MBOO_RS07100, MBOO_RS07105, MBOO_RS07110
Mixed, incl. KaiC domain, and KaiB domain: Mboo_1483, kaiC, MBOO_RS07765, MBOO_RS13100, MBOO_RS07780
Mixed, incl. Heparan-alpha-glucosaminide N-acetyltransferase, catalytic domain, and Amino acid/polyamine transporter I: MBOO_RS05260, MBOO_RS13395, MBOO_RS05270, MBOO_RS05275, MBOO_RS05280
Mixed, incl. Domain of unknown function DUF5658, and Transcriptional regulatory protein WalR-like: MBOO_RS06495, MBOO_RS13045, Mboo_1245, MBOO_RS06510, Mboo_1249
Box C/D RNP complex, and FtsJ-like methyltransferase: MBOO_RS02665, MBOO_RS02680, flpA, rpl7ae, rlmE
Mixed, incl. Archaeal-type flagellum, and Type II/IV secretion system protein: MBOO_RS02675, MBOO_RS04245, arlJ, flaI, arlH, MBOO_RS07020, MBOO_RS07025, MBOO_RS07030, MBOO_RS07035, MBOO_RS07040, MBOO_RS07045, Mboo_1498, Mboo_1499, MBOO_RS07845, MBOO_RS09910, MBOO_RS09915, Mboo_1905, MBOO_RS09920, MBOO_RS13180, MBOO_RS13185, MBOO_RS09940, minD, MBOO_RS10970, MBOO_RS10975, MBOO_RS13220, MBOO_RS13265, MBOO_RS13270, MBOO_RS12460, MBOO_RS12465, Mboo_2387, MBOO_RS12470, MBOO_RS12475, MBOO_RS12480, lonB, MBOO_RS12560, MBOO_RS12565, MBOO_RS12570, MBOO_RS12590, MBOO_RS12595, MBOO_RS12655
Mixed, incl. Archaeal-type flagellum, and Type II/IV secretion system protein: MBOO_RS02675, MBOO_RS04245, arlJ, flaI, arlH, MBOO_RS07020, MBOO_RS07025, MBOO_RS07030, MBOO_RS07035, MBOO_RS07040, MBOO_RS07045, Mboo_1498, Mboo_1499, MBOO_RS07845, MBOO_RS09910, MBOO_RS09915, Mboo_1905, MBOO_RS09920, MBOO_RS13180, MBOO_RS13185, MBOO_RS09940, minD, MBOO_RS10970, MBOO_RS10975, MBOO_RS13220, MBOO_RS12560, MBOO_RS12565, MBOO_RS12570, MBOO_RS12590, MBOO_RS12595, MBOO_RS12655
Mixed, incl. Type II secretion system (T2SS), protein F, and Type II/IV secretion system protein: MBOO_RS02675, MBOO_RS04245, MBOO_RS09910, MBOO_RS09915, Mboo_1905, MBOO_RS09920, MBOO_RS13180, MBOO_RS13185, MBOO_RS09940, minD, MBOO_RS12560, MBOO_RS12565, MBOO_RS12570, MBOO_RS12655
Type II secretion system (T2SS), protein F, and Roadblock/LC7 domain: MBOO_RS09910, MBOO_RS09915, Mboo_1905, MBOO_RS09920, MBOO_RS13180
Mixed, incl. Type II secretion system (T2SS), protein F, and RuvA domain 2-like: MBOO_RS02675, MBOO_RS04245, MBOO_RS12560, MBOO_RS12565, MBOO_RS12570, MBOO_RS12655
Archaeal-type flagellum, and Type II/IV secretion system protein: arlJ, flaI, arlH, MBOO_RS07020, MBOO_RS07025, MBOO_RS07030, MBOO_RS07035, MBOO_RS07040, MBOO_RS07045, MBOO_RS12590, MBOO_RS12595
Archaeal-type flagellum, and Type II/IV secretion system protein: arlJ, flaI, arlH, MBOO_RS07020, MBOO_RS07025
Mixed, incl. Type II secretion system GspF domain superfamily, and Type II/IV secretion system protein: MBOO_RS13265, MBOO_RS13270, MBOO_RS12460, MBOO_RS12465, Mboo_2387
Mixed, incl. Conserved TM helix, and PEGA domain: MBOO_RS01680, MBOO_RS01685, MBOO_RS01690, MBOO_RS01695, MBOO_RS01700
Mixed, incl. Fibronectin type 3 domain, and Metallopeptidase, catalytic domain superfamily: MBOO_RS05020, MBOO_RS05025, MBOO_RS05030, MBOO_RS05035, MBOO_RS05040, MBOO_RS13000
Mixed, incl. Metal ion transport, and DNA-binding transcription factor activity: MBOO_RS00730, MBOO_RS00735, lon, MBOO_RS04100, MBOO_RS04105, MBOO_RS04115, MBOO_RS13365, MBOO_RS04120, MBOO_RS04125, MBOO_RS05050, MBOO_RS05055, MBOO_RS05060, MBOO_RS05065, feoB, MBOO_RS05075, MBOO_RS05080, MBOO_RS05085, Mboo_0974, MBOO_RS05095, MBOO_RS06085, MBOO_RS06090, MBOO_RS06095, MBOO_RS06100, MBOO_RS06105, ftsZ, MBOO_RS07340, MBOO_RS07355, MBOO_RS07460, MBOO_RS13070, MBOO_RS07470, MBOO_RS07495, MBOO_RS07500, MBOO_RS07505, MBOO_RS07510, MBOO_RS07515, MBOO_RS08430, MBOO_RS08435, MBOO_RS08570, nikR, MBOO_RS08885, Mboo_1989, Mboo_1993
Mixed, incl. Metal ion transport, and DTXR-type HTH domain: MBOO_RS05050, MBOO_RS05055, MBOO_RS05060, MBOO_RS05065, feoB, MBOO_RS05075, MBOO_RS05080, MBOO_RS05085, Mboo_0974, MBOO_RS05095, MBOO_RS06085, MBOO_RS06090, MBOO_RS06095, MBOO_RS06100, MBOO_RS06105, MBOO_RS07495, MBOO_RS07500, MBOO_RS07505, MBOO_RS07510, MBOO_RS07515, MBOO_RS08570, nikR
Mixed, incl. Metal ion transport, and Ribbon-helix-helix: MBOO_RS05095, MBOO_RS06085, MBOO_RS06090, MBOO_RS06095, MBOO_RS06100, MBOO_RS06105, MBOO_RS07495, MBOO_RS07500, MBOO_RS07505, MBOO_RS07510, MBOO_RS07515, MBOO_RS08570, nikR
Mixed, incl. DTXR-type HTH domain, and ABC transporter, BtuC-like: MBOO_RS06085, MBOO_RS06090, MBOO_RS06095, MBOO_RS06100, MBOO_RS06105
Mixed, incl. PRC-barrel domain, and Ubiquinone and other terpenoid-quinone biosynthesis: MBOO_RS07495, MBOO_RS07500, MBOO_RS07505, MBOO_RS07510, MBOO_RS07515
Ferrous iron transporter FeoA domain, and Iron ion transport: MBOO_RS05060, MBOO_RS05065, feoB, MBOO_RS05075, MBOO_RS05080
Mostly uncharacterized, incl. Modulation by Mtb of host immune system, and Septation: MBOO_RS00730, MBOO_RS00735, lon, MBOO_RS04100, MBOO_RS04105, MBOO_RS04115, MBOO_RS13365, MBOO_RS04120, MBOO_RS04125, ftsZ, MBOO_RS07340, MBOO_RS07355, MBOO_RS08430, MBOO_RS08435, MBOO_RS08885, Mboo_1989, Mboo_1993
Mostly uncharacterized, incl. YHS domain, and Lon protease: MBOO_RS00730, MBOO_RS00735, lon, MBOO_RS04100, MBOO_RS04105, MBOO_RS04115, MBOO_RS13365, MBOO_RS04120, MBOO_RS04125, MBOO_RS08430, MBOO_RS08435
Mixed, incl. YHS domain, and Cupin 2, conserved barrel: MBOO_RS04100, MBOO_RS04105, MBOO_RS04115, MBOO_RS13365, MBOO_RS04120, MBOO_RS04125
Mixed, incl. Septation, and Ribbon-helix-helix: ftsZ, MBOO_RS07340, MBOO_RS07355, MBOO_RS08885, Mboo_1989, Mboo_1993
Mixed, incl. Forkhead associated domain, and GtrA-like protein: MBOO_RS03885, MBOO_RS03890, MBOO_RS03900, Mboo_0751, Mboo_0752
Mostly uncharacterized, incl. PKD domain, and Potassium ion transport: MBOO_RS00420, MBOO_RS00770, MBOO_RS00775, MBOO_RS01045, MBOO_RS01050, MBOO_RS01400, MBOO_RS01405, MBOO_RS01410, MBOO_RS01415, MBOO_RS01420, MBOO_RS01450, MBOO_RS12905, MBOO_RS01575, MBOO_RS01580, MBOO_RS01585, MBOO_RS03735, MBOO_RS03915, Mboo_0754, MBOO_RS04145, MBOO_RS04195, MBOO_RS04200, MBOO_RS14190, MBOO_RS04285, artA, MBOO_RS05685, mgtA, MBOO_RS06725, MBOO_RS06730, MBOO_RS06735, MBOO_RS06740, MBOO_RS06745, MBOO_RS06750, MBOO_RS06755, MBOO_RS06780, Mboo_1298, MBOO_RS07445, MBOO_RS13065, Mboo_1425, MBOO_RS07525, MBOO_RS07530, MBOO_RS07955, MBOO_RS08475, MBOO_RS08480, MBOO_RS08485, MBOO_RS08490, MBOO_RS08495, MBOO_RS08500, MBOO_RS08780, larB, larE, MBOO_RS11305, MBOO_RS11310, MBOO_RS12640, MBOO_RS12645, MBOO_RS12650, larC
Mostly uncharacterized, incl. Cation/H+ exchanger, and Yip1 domain: MBOO_RS01045, MBOO_RS01050, MBOO_RS01400, MBOO_RS01405, MBOO_RS01410, MBOO_RS01415, MBOO_RS01420, MBOO_RS03735, MBOO_RS04145, MBOO_RS04195, MBOO_RS04200, artA, mgtA, MBOO_RS06725, MBOO_RS06730, MBOO_RS06735, MBOO_RS06740, MBOO_RS06745, MBOO_RS06750, MBOO_RS06755, MBOO_RS06780, Mboo_1298, MBOO_RS07525, MBOO_RS07530, MBOO_RS08475, MBOO_RS08480, MBOO_RS08485, MBOO_RS08490, MBOO_RS08495, MBOO_RS08500, MBOO_RS08780, larB, larE, MBOO_RS11305, MBOO_RS11310, larC
Mostly uncharacterized, incl. Cation/H+ exchanger, and Yip1 domain: MBOO_RS01045, MBOO_RS01050, MBOO_RS01400, MBOO_RS01405, MBOO_RS01410, MBOO_RS01415, MBOO_RS01420, MBOO_RS03735, MBOO_RS04145, MBOO_RS04195, MBOO_RS04200, artA, mgtA, MBOO_RS06725, MBOO_RS06730, MBOO_RS06735, MBOO_RS06740, MBOO_RS06745, MBOO_RS06750, MBOO_RS06755, MBOO_RS06780, Mboo_1298, MBOO_RS07525, MBOO_RS07530, MBOO_RS08780, larB, larE, MBOO_RS11305, MBOO_RS11310, larC
Mixed, incl. Cation/H+ exchanger, and PurE domain: MBOO_RS01045, MBOO_RS01050, MBOO_RS01400, MBOO_RS01405, MBOO_RS01410, MBOO_RS01415, MBOO_RS01420, MBOO_RS03735, MBOO_RS04145, MBOO_RS04195, MBOO_RS04200, artA, MBOO_RS08780, larB, larE, MBOO_RS11305, MBOO_RS11310, larC
Mixed, incl. Cation/H+ exchanger, and PurE domain: MBOO_RS01045, MBOO_RS01050, MBOO_RS03735, MBOO_RS04145, MBOO_RS04195, MBOO_RS04200, artA, MBOO_RS08780, larB, larE, larC
Cation/H+ exchanger, and DNA strand exchange activity: MBOO_RS03735, MBOO_RS04195, MBOO_RS04200, artA, MBOO_RS08780
Aminoacyl-tRNA synthetase: argS, glyS, metG, thrS, serS, valS, leuS, gltX, ileS, lysS, tyrS
Mixed, incl. Glutamine amidotransferase class-I, and Nucleotide-excision repair: MBOO_RS01400, MBOO_RS01405, MBOO_RS01410, MBOO_RS01415, MBOO_RS01420
Mixed, incl. AI-2E family transporter, and Alpha-helical ferredoxin: mgtA, MBOO_RS06725, MBOO_RS06730, MBOO_RS06735, MBOO_RS06740, MBOO_RS06745, MBOO_RS06750, MBOO_RS06755
Aminoacyl-tRNA synthetase, class Ia, anticodon-binding: argS, metG, leuS, gltX, ileS
Mixed, incl. Putative zinc- or iron-chelating domain, and Glutamine synthetase/guanido kinase, catalytic domain: MBOO_RS08475, MBOO_RS08480, MBOO_RS08485, MBOO_RS08490, MBOO_RS08495, MBOO_RS08500
Mixed, incl. PKD domain, and Schlafen, AlbA_2 domain: MBOO_RS00420, MBOO_RS00770, MBOO_RS00775, MBOO_RS01450, MBOO_RS12905, MBOO_RS01575, MBOO_RS01580, MBOO_RS01585, MBOO_RS03915, Mboo_0754, MBOO_RS14190, MBOO_RS04285, MBOO_RS05685, MBOO_RS07445, MBOO_RS13065, Mboo_1425, MBOO_RS07955, MBOO_RS12640, MBOO_RS12645, MBOO_RS12650
Mixed, incl. PKD domain, and Concanavalin A-like lectin/glucanase domain superfamily: MBOO_RS00420, MBOO_RS00770, MBOO_RS00775, MBOO_RS14190, MBOO_RS04285, MBOO_RS07445, MBOO_RS13065, Mboo_1425, MBOO_RS07955, MBOO_RS12640, MBOO_RS12645, MBOO_RS12650
Mixed, incl. Polysaccharide binding, and Concanavalin A-like lectin/glucanase domain superfamily: MBOO_RS00420, MBOO_RS07445, MBOO_RS13065, Mboo_1425, MBOO_RS07955, MBOO_RS12640
